Protein modification > phosphorylation > TKL protein kinase superfamily > RLCK-VII receptor-like protein kinase families
Marchantia polymorpha, MapMan bin assignment (MapMan store resource 538)

Identifier: 18.4.1.37
Parent bin: Protein modification > phosphorylation > TKL protein kinase superfamily
Child terms with annotated genes: Protein modification > phosphorylation > TKL protein kinase superfamily > RLCK-VII receptor-like protein kinase families > receptor-like protein kinase (RLCK-VIIa) (2); Protein modification > phosphorylation > TKL protein kinase superfamily > RLCK-VII receptor-like protein kinase families > receptor-like protein kinase (RLCK-VIIb) (1)

Protein modification > phosphorylation > TKL protein kinase superfamily > RLCK-VII receptor-like protein kinase families > receptor-like protein kinase (RLCK-VIIa) (2):
- mapoly0140s0039
- mapoly0100s0049

Protein modification > phosphorylation > TKL protein kinase superfamily > RLCK-VII receptor-like protein kinase families > receptor-like protein kinase (RLCK-VIIb) (1):
mapoly0042s0105
